# Two-component system - Enterobacteriaceae endosymbiont of Plateumaris pusilla
KEGG pathway eep02020
Organism: Enterobacteriaceae endosymbiont of Plateumaris pusilla (Prokaryotes > Bacteria > Enterobacteria > unclassified Enterobacteriaceae)
The steps and any description are KEGG's general ones. This genome's genes are matched to them by orthology.
Class: Environmental Information Processing > Signal transduction

[Genes]
  GJT83_01550: porin [K09476]
  GJT83_01060: Do family serine endopeptidase [K04771; EC 3.4.21.107]
  csrA (GJT83_00180): carbon storage regulator CsrA [K03563]
  crp (GJT83_01850): cAMP-activated global transcriptional regulator CRP [K10914]
  GJT83_01100: cytochrome bd-I ubiquinol oxidase subunit CydA [K00425; EC 7.1.1.7]
  cydB (GJT83_01105): cytochrome d ubiquinol oxidase subunit II [K00426; EC 7.1.1.7]
  cydX (GJT83_01110): cytochrome bd-I oxidase subunit CydX [K00424; EC 7.1.1.7]
